Pathway: Vitamin B6 metabolism - Perca fluviatilis (European perch)
KEGG pathway pflt00750
Organism: Perca fluviatilis (European perch) (Eukaryotes > Animals > Fishes > other Teleostei)
Genes are placed on KEGG's reference pathway by orthology. The organism may not use every step.
Only part of this genome's gene assignments is listed here.
Class: Metabolism > Metabolism of cofactors and vitamins

## Reactions
  2-Oxo-3-hydroxy-4-phosphobutanoate <=> O-Phospho-4-hydroxy-L-threonine. O-Phospho-4-hydroxy-L-threonine + 2-Oxoglutarate <=> 2-Oxo-3-hydroxy-4-phosphobutanoate + L-Glutamate (R05085, EC 2.6.1.52). Catalysed by phosphoserine aminotransferase: psat1 (120560744).
  Pyridoxine phosphate => Pyridoxal phosphate. Pyridoxine phosphate + Oxygen <=> Hydrogen peroxide + Pyridoxal phosphate (R00278, EC 1.4.3.5). Catalysed by pyridoxamine 5'-phosphate oxidase: pnpo (120551791).
  Pyridoxal phosphate => Pyridoxal. Pyridoxal phosphate + H2O <=> Pyridoxal + Orthophosphate (R00173, EC 3.1.3.74). Catalysed by pyridoxal phosphatase: 120560772.
  Pyridoxine <=> Pyridoxal. Pyridoxine + Oxygen <=> Pyridoxal + Hydrogen peroxide (R01711, EC 1.4.3.5). Catalysed by pyridoxamine 5'-phosphate oxidase: pnpo.
  Pyridoxine phosphate => Pyridoxine. Pyridoxine + Orthophosphate <=> Pyridoxine phosphate + H2O (R01911, EC 3.1.3.74). Catalysed by pyridoxal phosphatase: 120560772.
  Pyridoxamine phosphate => Pyridoxal phosphate. Pyridoxamine phosphate + H2O + Oxygen <=> Pyridoxal phosphate + Ammonia + Hydrogen peroxide (R00277, EC 1.4.3.5). Catalysed by pyridoxamine 5'-phosphate oxidase: pnpo.
  Pyridoxamine <=> Pyridoxal. Pyridoxamine + H2O + Oxygen <=> Pyridoxal + Ammonia + Hydrogen peroxide (R01710, EC 1.4.3.5). Catalysed by pyridoxamine 5'-phosphate oxidase: pnpo.
  Pyridoxamine phosphate => Pyridoxamine. Pyridoxamine + Orthophosphate <=> Pyridoxamine phosphate + H2O (R02494, EC 3.1.3.74). Catalysed by pyridoxal phosphatase: 120560772.
